# External stimuli response > drought > stomatal closure signalling > histone methylase (CAU1/PRMT5)

Organism: Solanum lycopersicum
Source: MapMan bin assignment (MapMan store resource 539)

Genes assigned to this bin (1):
- LOC101255013 (protein arginine N-methyltransferase 1.5)

Identifier: 26.5.1.1
Parent bin: External stimuli response > drought > stomatal closure signalling
